AGORA2 Anaerosalibacter bizertensis Med78 601 WT 4W RMD 3: Vitamin B2 metabolism
Organism: Anaerosalibacter bizertensis Med78 601 WT 4W RMD 3
11 reactions and 8 genes.

1. 3,4-Dihydroxy-2-butanone-4-phosphate synthase, EC 4.1.99.12
   D-ribulose 5-phosphate(2-) => 3,4-dihydroxy-2-butanone 4-phosphate + Formate + proton  (cytosol)
   Genes: Anaerosalibacter_bizertensis_Med78_601_WT_4W_RMD_3.RAST.CDS.103 and Anaerosalibacter_bizertensis_Med78_601_WT_4W_RMD_3.RAST.CDS.103

2. riboflavin synthase, EC 2.5.1.9
   4-(1-D-Ribitylamino)-5-aminouracil + 3,4-dihydroxy-2-butanone 4-phosphate => 6,7-Dimethyl-8-(1-D-ribityl)lumazine + 2 Water + hydrogenphosphate  (cytosol)
   Genes: Anaerosalibacter_bizertensis_Med78_601_WT_4W_RMD_3.RAST.CDS.102

3. riboflavin synthase, EC 2.5.1.9
   2 6,7-Dimethyl-8-(1-D-ribityl)lumazine => 4-(1-D-Ribitylamino)-5-aminouracil + Riboflavin  (cytosol)
   Genes: Anaerosalibacter_bizertensis_Med78_601_WT_4W_RMD_3.RAST.CDS.104

4. Riboflavin Kinase, EC 2.7.1.26
   ATP + Riboflavin => ADP + FMN + proton  (cytosol)
   Genes: Anaerosalibacter_bizertensis_Med78_601_WT_4W_RMD_3.RAST.CDS.1738 and Anaerosalibacter_bizertensis_Med78_601_WT_4W_RMD_3.RAST.CDS.1738

5. FMN Adenylyltransferase, EC 2.7.7.2
   ATP + FMN + proton => Flavin adenine dinucleotide oxidized + Diphosphate  (cytosol)
   Genes: Anaerosalibacter_bizertensis_Med78_601_WT_4W_RMD_3.RAST.CDS.1738 and Anaerosalibacter_bizertensis_Med78_601_WT_4W_RMD_3.RAST.CDS.1738

6. Ferroxidase, EC 1.16.3.1
   4 Fe2+ + 4 proton + O2 => 4 Fe3+ + 2 Water  (cytosol)
   Genes: Anaerosalibacter_bizertensis_Med78_601_WT_4W_RMD_3.RAST.CDS.201

7. GTP cyclohydrolase II, EC 3.5.4.25
   GTP + 3 Water => 2,5-Diamino-6-hydroxy-4-(5-phosphoribosylamino)-pyrimidine + Formate + 2 proton + Diphosphate  (cytosol)
   Genes: Anaerosalibacter_bizertensis_Med78_601_WT_4W_RMD_3.RAST.CDS.103

8. diaminohydroxyphosphoribosylaminopyrimidine deaminase, EC 3.5.4.26
   2,5-Diamino-6-hydroxy-4-(5-phosphoribosylamino)-pyrimidine + Water + proton => 5-Amino-6-(5-phosphoribosylamino)uracil + Ammonium  (cytosol)
   Genes: Anaerosalibacter_bizertensis_Med78_601_WT_4W_RMD_3.RAST.CDS.105 and Anaerosalibacter_bizertensis_Med78_601_WT_4W_RMD_3.RAST.CDS.105

9. 5-amino-6-(5-phosphoribosylamino)uracil reductase, EC 1.1.1.193
   5-Amino-6-(5-phosphoribosylamino)uracil + proton + Nicotinamide adenine dinucleotide phosphate - reduced => 5-Amino-6-(5-phosphoribitylamino)uracil + Nicotinamide adenine dinucleotide phosphate  (cytosol)
   Genes: Anaerosalibacter_bizertensis_Med78_601_WT_4W_RMD_3.RAST.CDS.105

10. GTP diphosphokinase, EC 2.7.6.5
   ATP + GTP => AMP + Guanosine 3-diphosphate 5-triphosphate + proton  (cytosol)
   Genes: Anaerosalibacter_bizertensis_Med78_601_WT_4W_RMD_3.RAST.CDS.839

11. 5-Nucleotidase (dTMP), EC 3.1.3.35, 3.1.3.5, 3.1.3.89
   Water + NMN => hydrogenphosphate + N-Ribosylnicotinamide  (cytosol)
   Genes: Anaerosalibacter_bizertensis_Med78_601_WT_4W_RMD_3.RAST.CDS.640

Genes: Anaerosalibacter_bizertensis_Med78_601_WT_4W_RMD_3.RAST.CDS.105, Anaerosalibacter_bizertensis_Med78_601_WT_4W_RMD_3.RAST.CDS.103, Anaerosalibacter_bizertensis_Med78_601_WT_4W_RMD_3.RAST.CDS.201, Anaerosalibacter_bizertensis_Med78_601_WT_4W_RMD_3.RAST.CDS.1738, Anaerosalibacter_bizertensis_Med78_601_WT_4W_RMD_3.RAST.CDS.839, Anaerosalibacter_bizertensis_Med78_601_WT_4W_RMD_3.RAST.CDS.640, Anaerosalibacter_bizertensis_Med78_601_WT_4W_RMD_3.RAST.CDS.102, Anaerosalibacter_bizertensis_Med78_601_WT_4W_RMD_3.RAST.CDS.104